One subsystem of AGORA2 Bifidobacterium longum BG7, a genome-scale metabolic model of Bifidobacterium longum BG7, version 2.01: 16 reactions and 13 genes.

1. L-aspartate oxidase, EC 1.4.3.16
   L-aspartate + H2O + O2 → Hydrogen peroxide + Ammonium + Oxaloacetate  (cytosol)
   Genes: Bifidobacterium_longum_BG7__.RAST.CDS.1309

2. L-aspartate oxidase, EC 1.4.3.16
   L-aspartate + Fumarate → H+ + Iminoaspartate + Succinate  (cytosol)

3. quinolinate synthase, EC 4.1.99.-
   Dihydroxyacetone phosphate + Iminoaspartate → 2 H2O + phosphate + quinolinate(2-)  (cytosol)
   Genes: Bifidobacterium_longum_BG7__.RAST.CDS.1310

4. Nicotinate-Nucleotide Diphosphorylase (Carboxylating), EC 2.4.2.19
   2 H+ + 5-Phospho-alpha-D-ribose 1-diphosphate + quinolinate(2-) → CO2 + Nicotinate D-ribonucleotide + Diphosphate  (cytosol)
   Genes: Bifidobacterium_longum_BG7__.RAST.CDS.1308

5. Nicotinate-Nucleotide Adenylyltransferase, EC 2.7.7.1, 2.7.7.18
   ATP + H+ + Nicotinate D-ribonucleotide → Deamino-NAD+ + Diphosphate  (cytosol)
   Genes: Bifidobacterium_longum_BG7__.RAST.CDS.695

6. NAD synthase (nh3), EC 6.3.1.5, 6.3.5.1
   ATP + Deamino-NAD+ + Ammonium → AMP + H+ + NAD+ + Diphosphate  (cytosol)
   Genes: Bifidobacterium_longum_BG7__.RAST.CDS.782

7. NAD Synthase (Glutamine-Hydrolysing), EC 6.3.5.1
   ATP + Deamino-NAD+ + L-glutamine + H2O → AMP + L-glutamate + H+ + NAD+ + Diphosphate  (cytosol)
   Genes: Bifidobacterium_longum_BG7__.RAST.CDS.782

8. Nicotinate-nucleotide dimethylbenzimidazole phosphoribosyltransferase, EC 2.4.2.21
   5,6-Dimethylbenzimidazole + Nicotinate D-ribonucleotide → N1-(5-Phospho-alpha-D-ribosyl)-5,6-dimethylbenzimidazole + H+ + Nicotinate  (cytosol)

9. NAPRTase, EC 2.4.2.11
   H+ + Nicotinate + 5-Phospho-alpha-D-ribose 1-diphosphate → Nicotinate D-ribonucleotide + Diphosphate  (cytosol)
   Genes: Bifidobacterium_longum_BG7__.RAST.CDS.399

10. Nicotinate D-Ribonucleotide Phosphohydrolase, EC 3.1.3.-, 3.1.3.5
   H2O + Nicotinate D-ribonucleotide → Nicotinate D-ribonucleoside + phosphate  (cytosol)
   Genes: Bifidobacterium_longum_BG7__.RAST.CDS.1529 or Bifidobacterium_longum_BG7__.RAST.CDS.1518

11. L-aspartate oxidase, EC 1.4.3.16
   L-aspartate + O2 → Hydrogen peroxide + H+ + Iminoaspartate  (cytosol)
   Genes: Bifidobacterium_longum_BG7__.RAST.CDS.1309

12. NAD Kinase, EC 2.7.1.23
   ATP + NAD+ → ADP + H+ + NADP+  (cytosol)
   Genes: Bifidobacterium_longum_BG7__.RAST.CDS.683

13. NAD kinase (dTTP), EC 2.7.1.23
   dTTP + NAD+ → dTDP + H+ + NADP+  (cytosol)
   Genes: Bifidobacterium_longum_BG7__.RAST.CDS.683

14. nicotinamidase, EC 3.5.1.19
   H2O + Nicotinamide → Nicotinate + Ammonium  (cytosol)
   Genes: Bifidobacterium_longum_BG7__.RAST.CDS.846

15. NAD(P) transhydrogenase (B-specific), EC 1.6.1.1
   NAD+ + NADPH ⇌ NADH + NADP+  (cytosol)
   Genes: (Bifidobacterium_longum_BG7__.RAST.CDS.889 or Bifidobacterium_longum_BG7__.RAST.CDS.888) or Bifidobacterium_longum_BG7__.RAST.CDS.890

16. NAD(P) transhydrogenase, EC 1.6.1.1
   2 H+ [extracellular space] + NADH [cytosol] + NADP+ [cytosol] → 2 H+ [cytosol] + NAD+ [cytosol] + NADPH [cytosol]
   Genes: (Bifidobacterium_longum_BG7__.RAST.CDS.889 or Bifidobacterium_longum_BG7__.RAST.CDS.888) and Bifidobacterium_longum_BG7__.RAST.CDS.890

Subsystem: NAD metabolism